Pseudomonas monteilii NMI135_16

Carbohydrate-active enzymes of this genome, by CAZy family (locus or protein name [GenBank protein]).
Taxonomy ID: 76759
Lineage: cellular organisms; Bacteria; Pseudomonadati; Pseudomonadota; Gammaproteobacteria; Pseudomonadales; Pseudomonadaceae; Pseudomonas; Pseudomonas putida group
Glycoside Hydrolases (GH) in 33 proteins; GlycosylTransferases (GT) in 45 proteins; Polysaccharide Lyases (PL) in 2 proteins; Carbohydrate Esterases (CE) in 2 proteins; Carbohydrate-Binding Modules (CBM) in 7 proteins

GH3
  LU690_08290 (NagZ) [WJO35966.1]
  LU690_23950 (BglX) [WJO32090.1]
GH13
  LU690_18590 [WJO31084.1]
  LU690_12235 (TreS) [WJO35484.1]
  LU690_18585 (TreS) [WJO31083.1]
  LU690_18555 [WJO31077.1]
GH15
  LU690_18520 [WJO31070.1]
GH17
  LU690_06590 [WJO34445.1]
GH17+GT2
  LU690_05800 [WJO34297.1]
GH23
  LU690_09360 [WJO34950.1]
  LU690_05340 (MltF) [WJO34208.1]
  LU690_08220 [WJO34738.1]
  LU690_14200 [WJO35843.1]
GH23+CBM50+CBM50
  LU690_19495 [WJO31254.1]
GH24
  LU690_08585 [WJO34809.1]
GH28
  LU690_17820 [WJO30938.1]
GH50
  LU690_23300 [WJO31964.1]
GH73
  LU690_20615 (FlgJ) [WJO31471.1]
GH77
  LU690_18550 (MalQ) [WJO31076.1]
GH102
  LU690_27250 [WJO32716.1]
GH103
  LU690_26315 [WJO32538.1]
  LU690_26350 (MltB) [WJO32545.1]
GH148
  LU690_12815 [WJO35594.1]
GH186
  LU690_27540 [WJO32771.1]
GHnc
  LU690_18965 [WJO31156.1]
  LU690_22610 [WJO31844.1]
  LU690_07475 (MltG) [WJO34608.1]
  LU690_26345 [WJO32544.1]
GT2
  LU690_06830 [WJO34491.1]
  LU690_12850 [WJO35601.1]
  LU690_11535 [WJO35353.1]
  LU690_20595 [WJO31467.1]
  LU690_24720 [WJO32236.1]
  LU690_27535 (MdoH) [WJO32770.1]
  LU690_06805 [WJO34487.1]
  LU690_12840 [WJO35599.1]
  LU690_12865 [WJO35604.1]
  LU690_29035 [WJO33051.1]
  LU690_06835 [WJO35962.1]
GT2+GT2+GTnc
  LU690_20600 [WJO31468.1]
GT2+GTnc
  LU690_20575 [WJO31463.1]
GT4
  LU690_06910 [WJO34503.1]
  LU690_24125 [WJO32125.1]
  LU690_27085 [WJO32684.1]
  LU690_06930 [WJO34507.1]
  LU690_04230 [WJO33996.1]
  LU690_27060 [WJO32679.1]
  LU690_01625 [WJO33516.1]
  LU690_06905 [WJO34502.1]
  LU690_12860 [WJO35603.1]
GT5
  LU690_18540 (GlgA) [WJO31074.1]
GT9
  LU690_01615 (WaaF) [WJO33514.1]
  LU690_01620 (WaaC) [WJO33515.1]
GT19
  LU690_05915 (LpxB) [WJO34319.1]
GT26
  LU690_12870 [WJO35995.1]
GT28
  LU690_24475 (MurG) [WJO32195.1]
GT30
  LU690_27010 (WaaA) [WJO32669.1]
GT35
  LU690_27620 [WJO32786.1]
GT51
  LU690_25390 (MrcB) [WJO32361.1]
  LU690_27820 [WJO32822.1]
  LU690_27955 (MtgA) [WJO36093.1]
  LU690_02995 (PbpC) [WJO33769.1]
GT73
  LU690_12475 [WJO35528.1]
GT84+GH189+GH94
  LU690_11795 [WJO35400.1]
GT104
  LU690_07150 (EarP) [WJO34550.1]
GT119
  LU690_24480 (FtsW) [WJO36068.1]
GT121
  LU690_27050 [WJO32677.1]
GTnc
  LU690_27065 [WJO32680.1]
  LU690_27070 [WJO32681.1]
  LU690_20340 [WJO31416.1]
PL5
  LU690_24750 [WJO32242.1]
PL7
  LU690_15560 [WJO30542.1]
CE4
  LU690_20140 (PuuE) [WJO31377.1]
CE11
  LU690_24445 (LpxC) [WJO32189.1]
CBM48+GH13
  LU690_18580 (GlgB) [WJO31082.1]
  LU690_18545 (TreZ) [WJO31075.1]
  LU690_18565 (GlgX) [WJO31079.1]
CBM50
  LU690_01185 (LysM) [WJO33434.1]
  LU690_26875 [WJO32643.1]
  LU690_06000 [WJO34335.1]